EMBL GEMs Zunongwangia atlantica 22II14 10F7, a genome-scale metabolic model of Zunongwangia atlantica 22II14 10F7: subsystems with one or two reactions
The model file names no subsystems; reactions are grouped by the subsystem or pathway that their identifiers have in BiGG, VMH, KEGG or MetaCyc, so a group may be only a fragment of its pathway.

Ubiquinone and other terpenoid-quinone biosynthesis
1. 2 succinyl 6 hydroxy 2 4 cyclohexadiene 1 carboxylate synthase (2S6HCCi), EC 2.2.1.9, 2.5.1.64, 4.1.1.71
   2-Oxoglutarate + H+ + Isochorismate -> 2-Succinyl-6-hydroxy-2,4-cyclohexadiene-1-carboxylate + CO2 + Pyruvate  (cytosol)
   Genes: WP_084840155.1

Urea cycle and metabolism of amino groups
1. 4-Aminobutyraldehyde:NAD+ oxidoreductase (4ABUTD), EC 1.2.1.3
   4-Aminobutanal + H2O + NADP+ -> 4-Aminobutanoate + 2 H+ + NADPH  (cytosol)
   Genes: WP_084839699.1

Pentose and glucuronate interconversions
1. Alpha-N-arabinofuranosidase (ABFA)
   2 H2O + Alpha-L-Arabinan (3 subunits) -> 3 L-Arabinose  (extracellular space)
   Genes: WP_084843202.1

Aminosugars metabolism
1. Phosphoacetylglucosamine mutase (ACGAMPM), EC 5.4.2.3
   N-Acetyl-D-glucosamine 6-phosphate <-> N-Acetyl-D-glucosamine 1-phosphate  (cytosol)

Carbohydrate Metabolism
1. Acetolactate decarboxylase (ACLDC), EC 4.1.1.5
   (S)-2-Acetolactate + H+ -> CO2 + R Acetoin  (cytosol)

Fatty Acid Degradation
1. Acyl-CoA dehydrogenase (butanoyl-CoA) (ACOAD1), EC 1.3.99.2
   Crotonoyl-CoA + H+ + NADH -> Butanoyl-CoA + NAD+  (cytosol)
   Genes: WP_084841255.1 or WP_084841603.1
2. Acyl-CoA dehydrogenase (hexanoyl-CoA) (ACOAD2), EC 1.3.1.44
   H+ + Trans-Hex-2-enoyl-CoA + NADH -> Hexanoyl-CoA (n-C6:0CoA) + NAD+  (cytosol)
   Genes: WP_084841255.1

Nucleotides
1. Adenylate kinase (d form) (ADKd)
   DAMP + DATP <-> 2 DADP  (cytosol)
   Genes: WP_084841284.1
2. Sulfate adenylyltransferase (SADT), EC 2.7.7.4
   ATP + H+ + Sulfate -> Adenosine 5'-phosphosulfate + Diphosphate  (cytosol)
   Genes: WP_084843329.1 and WP_084843330.1

Coenzymes and prosthetic groups
1. 4 amino 5 hydroxymethyl 2 methylpyrimidine synthetase (AHMMPS_1)
   5-amino-1-(5-phospho-D-ribosyl)imidazole + H2O -> 4-Amino-5-hydroxymethyl-2-methylpyrimidine + Glycolaldehyde + 0.5 O2 + Phosphate  (cytosol)
   Genes: WP_084842243.1

IMP Biosynthesis
1. Phosphoribosylaminoimidazole carboxylase (AIRCr), EC 4.1.1.21
   5-amino-1-(5-phospho-D-ribosyl)imidazole + CO2 <-> 5-amino-1-(5-phospho-D-ribosyl)imidazole-4-carboxylate + H+  (cytosol)
   Genes: WP_013073294.1 and WP_084841282.1

Stickland Reaction
1. D-alanine transaminase (ALATA_D), EC 2.6.1.21
   2-Oxoglutarate + D-Alanine <-> D-Glutamate + Pyruvate  (cytosol)
   Genes: WP_084842712.1

Redox Metabolism
1. Peroxidase (multiple substrates) (PRDX), EC 1.11.1.7
   Hydrogen peroxide + Methanol -> Formaldehyde + 2 H2O  (cytosol)
   Genes: WP_084839656.1
2. Aldehyde dehydrogenase  formaldehyde  NAD (ALDD1), EC 1.2.1.46
   Formaldehyde + H2O + NAD+ -> Formate + 2 H+ + NADH  (cytosol)
   Genes: WP_084841856.1

Starch metabolism
1. Amylose hydrolysis by alpha-1,4-amylase (AMYLe)
   199 H2O + Amylose (n=300 repeat units, alpha-1,4-glc) -> 100 D-Glucose + 100 Maltose  (extracellular space)
   Genes: WP_084840208.1

Phenylalanine, tyrosine and tryptophan biosynthesis
1. Anthranilate synthase 2 (ANS2), EC 4.1.3.27
   Chorismate + Ammonium -> Anthranilate + H+ + H2O + Pyruvate  (cytosol)
   Genes: WP_084841457.1 and WP_084841458.1

Cellulose Metabolism
1. Celluase (CELASE2)
   2 H2O + Cellulose (n=6 repeating units) -> 3 Cellobiose  (cytosol)

Transport, ABC system
1. Choline sulfate ABC transporter (CHOLSabc)
   ATP [cytosol] + H2O [cytosol] + Choline sulfate [periplasm] -> ADP [cytosol] + H+ [cytosol] + Phosphate [cytosol] + Choline sulfate [cytosol]

Alternate Carbon and Nitrogen source, Amines and Polyamines Metabolism
1. CHOLINE-SULFATASE-RXN (CHOLSH), EC 3.1.6.6
   H2O + Choline sulfate -> Choline + H+ + Sulfate  (cytosol)
   Genes: WP_084842462.1

Membrane bioenergetics
1. Menauinol oxidase  72 protons (CYTB_B3)
   4 H+ [cytosol] + 0.5 O2 [cytosol] + Menaquinol 7 [cytosol] -> H2O [cytosol] + 4 H+ [extracellular space] + Menaquinone 7 [cytosol]
2. NADH dehydrogenase  Menaquinone 7  no proton (NADH4)
   H+ + NADH + Menaquinone 7 -> NAD+ + Menaquinol 7  (cytosol)
   Genes: WP_084841569.1

Purine metabolism
1. Deoxyadenosine kinase (DADNK), EC 2.7.1.76
   ATP + Deoxyadenosine -> ADP + DAMP + H+  (cytosol)
   Genes: WP_084839697.1
2. Deoxyguanosine kinase (DGNSK), EC 2.7.1.113, 2.7.1.145, 2.7.1.74
   ATP + Deoxyguanosine -> ADP + DGMP + H+  (cytosol)
   Genes: WP_084840353.1

Other Amino Acid Metabolism
1. D amino acid oxidase (DALAOX), EC 1.4.3.3
   D-Alanine + H2O + O2 -> Hydrogen peroxide + Ammonium + Pyruvate  (cytosol)
   Genes: WP_084840402.1
2. G glutamyltransferase (GTMLT), EC 2.3.2.2
   L-Alanine + Reduced glutathione -> Cys-Gly + 5 L Glutamyl L alanine  (cytosol)
   Genes: WP_084840099.1

Folate biosynthesis
1. Dihydroneopterin aldolase (DHNPA_1)
   Dihydroneopterin -> Glycolaldehyde + 2 Amino 4 hydroxy 6 hydroxymethyl 7 8 dihydropteridine  (cytosol)
   Genes: WP_084841993.1
2. PABB, EC 2.6.1.85
   Chorismate + Ammonium -> 4-amino-4-deoxychorismate + H2O  (cytosol)
   Genes: WP_084840231.1

UTP/CTP de novo Synthesis
1. DHORD3, EC 1.3.3.1
   (S)-Dihydroorotate + Menaquinone 6 <-> Orotate + Menaquinol 6  (cytosol)

Tetrahydrobiopterin
1. 6,7-dihydropteridine reductase (DHPR), EC 1.5.1.34
   H+ + NADH + 6,7-Dihydrobiopterin -> NAD+ + Tetrahydrobiopterin  (cytosol)
   Genes: WP_084840537.1

Pyrimidine catabolism
1. Dihydrouracil dehydrogenase (NADP) (DURAD), EC 1.3.1.2
   5,6-dihydrouracil + NADP+ <-> H+ + NADPH + Uracil  (cytosol)
   Genes: WP_084842024.1

Fatty acid activation
1. Fatty acid  CoA ligase  hexadecanoate (FACOAL160), EC 6.2.1.3
   ATP + CoA + Hexadecanoate (n-C16:0) -> AMP + Palmitoyl-CoA (n-C16:0CoA) + Diphosphate  (cytosol)
   Genes: WP_084841607.1

Glycine, serine and threonine metabolism
1. Glycine-cleavage complex (GCCa), EC 1.4.4.2
   Glycine + H+ + Lipoylprotein -> CO2 + S Aminomethyldihydrolipoylprotein  (cytosol)

One carbon pool by folate
1. Glycine cleavage complex (GCCb), EC 2.1.2.10
   5,6,7,8-Tetrahydrofolate + S Aminomethyldihydrolipoylprotein -> 5,10-Methylenetetrahydrofolate + Ammonium + Dihydrolipolprotein  (cytosol)
   Genes: WP_084840763.1 or (WP_084840763.1 and WP_084842503.1)

Membrane Metabolism
1. GGLUCT2
   5 L Glutamyl L alanine -> L-Alanine + 5-Oxoproline  (cytosol)

Glucan Metabolism
1. Glucan hydrolysis by beta-1,4- and beta-1,3 glucosidase (GLS)
   3 H2O + Beta-1,3/1,4-glucan (Barley, n=4, Glc beta1->3,4 Glc) -> 4 D-Glucose  (cytosol)
   Genes: WP_084840042.1 or WP_084840429.1 or WP_084842891.1
2. Glucan hydrolysis by beta-1,4- and beta-1,3 glucosidase (GLS2)
   5 H2O + Beta-1,3/1,4-glucan (Barley, n=6, Glc beta1->3,4 Glc) -> 6 D-Glucose  (cytosol)
   Genes: WP_084840042.1 or WP_084840429.1 or WP_084842891.1

Putative Transporters
1. 4-aminobutyrate/glutamate antiport (GLUABUTt7)
   4-Aminobutanoate [cytosol] + L-Glutamate [extracellular space] <-> L-Glutamate [cytosol] + 4-Aminobutanoate [extracellular space]

Glyoxylate and dicarboxylate metabolism
1. Glycine oxidase (GLYO1), EC 1.4.3.19, 1.4.3.3
   Glycine + H2O + O2 -> Glyoxylate + Hydrogen peroxide + Ammonium  (cytosol)
   Genes: WP_084840402.1
2. Glyoxylate oxidase (GLXO1)
   Glyoxylate + H2O + NAD+ -> 2 H+ + NADH + Oxalate  (cytosol)
   Genes: WP_084839699.1

Glyoxylate Metabolism
1. Glycolate dehydrogenase (NAD) (GLYCLTDx), EC 1.1.1.79
   Glyoxylate + H+ + NADH -> Glycolate + NAD+  (cytosol)
   Genes: WP_084839708.1 or WP_084840090.1
2. Glycolate dehydrogenase (NADP) (GLYCLTDy), EC 1.1.1.79
   Glyoxylate + H+ + NADPH -> Glycolate + NADP+  (cytosol)
   Genes: WP_084839708.1

Glycogen Metabolism
1. Glycogen hydrolysis by samylases (GLYCOe)
   1124 H2O + Glycogen (n=1500 repeat units) (glc alpha 1,4/6 glc) -> 750 D-Glucose + 375 Maltose  (extracellular space)
   Genes: WP_084840208.1

Glutathione metabolism
1. Glutathione peridoxase (GTHPi), EC 1.11.1.9
   2 Reduced glutathione + Hydrogen peroxide -> Oxidized glutathione + 2 H2O  (cytosol)
   Genes: WP_084840344.1 or WP_084840379.1
2. 5-Oxoproline amidohydrolase (ATP-hydrolysing) (ir) (OPAH), EC 3.5.2.9
   ATP + 2 H2O + 5-Oxoproline -> ADP + L-Glutamate + H+ + Phosphate  (cytosol)

Fatty acid elongation
1. B-ketoacyl synthetase (palmitate, n-C16:0) (KAS8), EC 2.3.1.85
   Acetyl-CoA + 20 H+ + 7 Malonyl-CoA + 14 NADPH -> 7 CO2 + 8 CoA + 6 H2O + Hexadecanoate (n-C16:0) + 14 NADP+  (cytosol)
   Genes: WP_084842221.1 and WP_084842266.1

Channel-type facilitator
1. Potassium transport out via proton antiport (Kt3r)
   Potassium [cytosol] + H+ [extracellular space] -> H+ [cytosol] + Potassium [extracellular space]
   Genes: WP_084841167.1 or WP_084841168.1 or WP_084841169.1 or WP_084841170.1 or WP_084841172.1 or WP_084841173.1

Respiratory chain
1. LDH D1 (LDH_D1)
   D-Lactate + Menaquinone 6 -> Pyruvate + Menaquinol 6  (cytosol)
   Genes: WP_084840659.1

Laminarine Metabolism
1. Laminaribiase (LMN2)
   H2O + Laminaribiose -> 2 D-Glucose  (cytosol)
   Genes: WP_084840429.1 or WP_084842891.1
2. Laminarinase (extracellular) (LMNe)
   14 H2O + Laminarin (n=30 repeat units, beta -1,3 glc) -> 15 Laminaribiose  (extracellular space)
   Genes: WP_084840042.1

1 2 Propanediol Catabolism
1. Methylmalonate-semialdehyde dehydrogenase (propanol) (MMSAD2), EC 1.2.1.87
   CoA + NAD+ + Propanal <-> H+ + NADH + Propanoyl-CoA  (cytosol)

Nicotinate and nicotinamide metabolism
1. NAPRTase (NAPRT), EC 2.4.2.11
   H+ + Nicotinate + 5-Phospho-alpha-D-ribose 1-diphosphate -> Nicotinate D-ribonucleotide + Diphosphate  (cytosol)
   Genes: WP_084841877.1

Other
1. Ammomnium proton dissociation (NH3c)
   H+ + Ammonia <-> Ammonium  (cytosol)
   Genes: none (spontaneous)

Biomass and maintenance functions
1. Nucleoside-triphosphatase (ATP) (NTP1), EC 3.6.4.9
   ATP + H2O -> ADP + H+ + Phosphate  (cytosol)
   Genes: WP_084839730.1 or WP_084840163.1 or WP_084841434.1
2. ATP maintenance requirement (ATPM), EC 3.6.1.15, 3.6.1.3, 3.6.1.5
   ATP + H2O -> ADP + H+ + Phosphate  (cytosol)
   Genes: none (spontaneous)

Nitrite metabolism
1. NTRARz
   Nitrate + Reduced thioredoxin -> H2O + Nitrite + Oxidized thioredoxin  (cytosol)
   Genes: WP_084840338.1

Gluconeogenesis
1. Pyruvate dehydrogenase (lipoamide) (PDHa), EC 1.2.4.1
   H+ + Pyruvate + Lipoamide -> CO2 + S-Acetyldihydrolipoamide  (cytosol)
   Genes: WP_084842538.1 or WP_084842823.1
2. Pyruvate dehydrogenase (dihydrolipoamide) reversible (PDHbr), EC 2.3.1.12
   CoA + S-Acetyldihydrolipoamide <-> Acetyl-CoA + Dihydrolipoamide  (cytosol)

Homogentisate Pathway
1. L-Phenylalanine,tetrahydrobiopterin:oxygen oxidoreductase (4-hydroxylating) Phenylalanine, tyrosine and tryptophan biosynthesis EC:1.14.16.1 (PHETHPTOX)
   O2 + L-Phenylalanine + Tetrahydrobiopterin -> H2O + L-Tyrosine + 6,7-Dihydrobiopterin  (cytosol)
   Genes: WP_084840362.1

Propanoate metabolism
1. Propionyl-CoA carboxylase (PPCOAC), EC 6.4.1.3
   ATP + Bicarbonate + Propanoyl-CoA -> ADP + H+ + (S)-Methylmalonyl-CoA + Phosphate  (cytosol)
   Genes: WP_084841544.1 or (WP_084841542.1 and WP_084841544.1)

Respiration
1. Polyphosphate kinase (PPK2r)
   ATP + Diphosphate -> ADP + Inorganic triphosphate  (cytosol)
   Genes: WP_084842784.1
2. Polyphosphate kinase (PPKr)
   ATP + Phosphate -> ADP + Diphosphate  (cytosol)
   Genes: WP_084842784.1

Vitamin B6 metabolism
1. Pyridoxine oxidase (PYDXNO), EC 1.4.3.5
   O2 + Pyridoxine -> Hydrogen peroxide + Pyridoxal  (cytosol)
   Genes: WP_084840762.1 or WP_084842786.1

Pyridoxine Metabolism
1. Pyridoxal oxidase (PYDXO), EC 1.4.3.5
   2 Hydrogen peroxide + Pyridoxamine -> 2 H2O + Ammonium + 0.5 O2 + Pyridoxal  (cytosol)
   Genes: WP_084842786.1

Fructose and mannose metabolism
1. L-rhamnose transport via proton symport (RMNt)
   H+ [extracellular space] + L-Rhamnose [extracellular space] -> H+ [cytosol] + L-Rhamnose [cytosol]

Alanine, aspartate and glutamate metabolism
1. Serine-pyruvate aminotransferase (SPTc), EC 2.6.1.51
   Pyruvate + L-Serine <-> L-Alanine + Hydroxypyruvate  (cytosol)

SUCC transport
1. Succinate transport via ABC system (SUCCabc)
   ATP [cytosol] + H2O [cytosol] + Succinate [extracellular space] -> ADP [cytosol] + H+ [cytosol] + Phosphate [cytosol] + Succinate [cytosol]
   Genes: WP_084841852.1

Lipopolysaccharide biosynthesis
1. DTDP-4-dehydrorhamnose reductase (TDPDRRr), EC 1.1.1.133
   DTDP-L-rhamnose + NADP+ <-> DTDP-4-dehydro-6-deoxy-L-mannose + H+ + NADPH  (cytosol)

Cofactor and Prosthetic Group Metabolism
1. Hydrogen peroxide reductase (thioredoxin) (THIORDXi), EC 1.11.1.16
   Hydrogen peroxide + Reduced thioredoxin -> 2 H2O + Oxidized thioredoxin  (cytosol)
   Genes: (WP_013073791.1 and WP_084842740.1) or (WP_084842214.1 and WP_084842740.1)

Thiamine metabolism
1. Thiaminase (TMN), EC 3.5.99.2
   H2O + Thiamin -> 4-Amino-5-hydroxymethyl-2-methylpyrimidine + 4-Methyl-5-(2-hydroxyethyl)-thiazole + H+  (cytosol)
   Genes: WP_084841517.1